# Coenzyme metabolism > phylloquinone biosynthesis > 1,4-dihydroxy-2-naphtoate-phytyltransferase (MenA/ABC4)

Organism: Sorghum bicolor
Source: MapMan bin assignment (PLAZA 5.0)

Genes assigned to this bin (1):
- LOC8081915 (2-carboxy-1,4-naphthoquinone phytyltransferase, chloroplastic)

Identifier: 7.14.7
Parent bin: Coenzyme metabolism > phylloquinone biosynthesis
